One subsystem of EMBL GEMs Maricaulis maris MCS10, a genome-scale metabolic model of Maricaulis maris MCS10: 103 reactions and 27 genes.
The model file names no subsystems; reactions are grouped by the subsystem or pathway that their identifiers have in BiGG, VMH, KEGG or MetaCyc, so a group may be only a fragment of its pathway.

- 1,2-Diacyl-sn-glycerol (ditetradec-7-enoyl, n-C14:1) [periplasm] => 1,2-Diacyl-sn-glycerol (ditetradec-7-enoyl, n-C14:1) [cytosol]. 1,2 diacylglycerol transport via flipping (periplasm to cytoplasm, n-C14:1), no gene assigned.
- 1,2-Diacyl-sn-glycerol (dihexadec-9-enoyl, n-C16:1) [periplasm] => 1,2-Diacyl-sn-glycerol (dihexadec-9-enoyl, n-C16:1) [cytosol]. 1,2 diacylglycerol transport via flipping (periplasm to cytoplasm, n-C16:1), no gene assigned.
- 1,2-Diacyl-sn-glycerol (dioctadecanoyl, n-C18:0) [periplasm] => 1,2-Diacyl-sn-glycerol (dioctadecanoyl, n-C18:0) [cytosol]. 1,2 diacylglycerol transport via flipping (periplasm to cytoplasm, n-C18:0), no gene assigned.
- 2-Acyl-sn-glycero-3-phosphoethanolamine (n-C12:0) [periplasm] => 2-Acyl-sn-glycero-3-phosphoethanolamine (n-C12:0) [cytosol]. 2-Acyl-sn-glycero-3-phosphoethanolamine (n-C12:0) transporter via facilitated diffusion (periplasm), no gene assigned.
- 2-Acyl-sn-glycero-3-phosphoethanolamine (n-C14:0) [periplasm] => 2-Acyl-sn-glycero-3-phosphoethanolamine (n-C14:0) [cytosol]. 2-Acyl-sn-glycero-3-phosphoethanolamine (n-C14:0) transporter via facilitated diffusion (periplasm), no gene assigned.
- 2-Acyl-sn-glycero-3-phosphoethanolamine (n-C14:1) [periplasm] => 2-Acyl-sn-glycero-3-phosphoethanolamine (n-C14:1) [cytosol]. 2-Acyl-sn-glycero-3-phosphoethanolamine (n-C14:1) transporter via facilitated diffusion (periplasm), no gene assigned.
- 2-Acyl-sn-glycero-3-phosphoethanolamine (n-C16:0) [periplasm] => 2-Acyl-sn-glycero-3-phosphoethanolamine (n-C16:0) [cytosol]. 2-Acyl-sn-glycero-3-phosphoethanolamine (n-C16:0) transporter via facilitated diffusion (periplasm), no gene assigned.
- 2-Acyl-sn-glycero-3-phosphoethanolamine (n-C16:1) [periplasm] => 2-Acyl-sn-glycero-3-phosphoethanolamine (n-C16:1) [cytosol]. 2-Acyl-sn-glycero-3-phosphoethanolamine (n-C16:1) transporter via facilitated diffusion (periplasm), no gene assigned.
- 2-Acyl-sn-glycero-3-phosphoethanolamine (n-C18:0) [periplasm] => 2-Acyl-sn-glycero-3-phosphoethanolamine (n-C18:0) [cytosol]. 2-Acyl-sn-glycero-3-phosphoethanolamine (n-C18:0) transporter via facilitated diffusion (periplasm), no gene assigned.
- 2-Acyl-sn-glycero-3-phosphoethanolamine (n-C18:1) [periplasm] => 2-Acyl-sn-glycero-3-phosphoethanolamine (n-C18:1) [cytosol]. 2-Acyl-sn-glycero-3-phosphoethanolamine (n-C18:1) transporter via facilitated diffusion (periplasm), no gene assigned.
- 2-Acyl-sn-glycero-3-phosphoglycerol (n-C12:0) [periplasm] => 2-Acyl-sn-glycero-3-phosphoglycerol (n-C12:0) [cytosol]. 2-Acyl-sn-glycero-3-phosphoglycerol (n-C12:0) transporter via facilitated diffusion (periplasm), no gene assigned.
- 2-Acyl-sn-glycero-3-phosphoglycerol (n-C14:0) [periplasm] => 2-Acyl-sn-glycero-3-phosphoglycerol (n-C14:0) [cytosol]. 2-Acyl-sn-glycero-3-phosphoglycerol (n-C14:0) transporter via facilitated diffusion (periplasm), no gene assigned.
- 2-Acyl-sn-glycero-3-phosphoglycerol (n-C14:1) [periplasm] => 2-Acyl-sn-glycero-3-phosphoglycerol (n-C14:1) [cytosol]. 2-Acyl-sn-glycero-3-phosphoglycerol (n-C14:1) transporter via facilitated diffusion (periplasm), no gene assigned.
- 2-Acyl-sn-glycero-3-phosphoglycerol (n-C16:0) [periplasm] => 2-Acyl-sn-glycero-3-phosphoglycerol (n-C16:0) [cytosol]. 2-Acyl-sn-glycero-3-phosphoglycerol (n-C16:0) transporter via facilitated diffusion (periplasm), no gene assigned.
- 2-Acyl-sn-glycero-3-phosphoglycerol (n-C16:1) [periplasm] => 2-Acyl-sn-glycero-3-phosphoglycerol (n-C16:1) [cytosol]. 2-Acyl-sn-glycero-3-phosphoglycerol (n-C16:1) transporter via facilitated diffusion (periplasm), no gene assigned.
- 2-Acyl-sn-glycero-3-phosphoglycerol (n-C18:0) [periplasm] => 2-Acyl-sn-glycero-3-phosphoglycerol (n-C18:0) [cytosol]. 2-Acyl-sn-glycero-3-phosphoglycerol (n-C18:0) transporter via facilitated diffusion (periplasm), no gene assigned.
- 2-Acyl-sn-glycero-3-phosphoglycerol (n-C18:1) [periplasm] => 2-Acyl-sn-glycero-3-phosphoglycerol (n-C18:1) [cytosol]. 2-Acyl-sn-glycero-3-phosphoglycerol (n-C18:1) transporter via facilitated diffusion (periplasm), no gene assigned.
- Phosphate [cytosol] + D-Glycerate 2-phosphate [periplasm] => D-Glycerate 2-phosphate [cytosol] + Phosphate [periplasm]. D Glycerate 2 phosphate phosphate antiporter periplasm, no gene assigned.
- H+ [periplasm] + 3-Methylbutanoic acid [periplasm] => H+ [cytosol] + 3-Methylbutanoic acid [cytosol]. H+/Isovalerate symport (periplasm), encoded by WP_011642259.1.
- Sodium [periplasm] + 3-Methylbutanoic acid [periplasm] => Sodium [cytosol] + 3-Methylbutanoic acid [cytosol]. Na+/Isovalerate symport (periplasm), encoded by WP_011642259.1.
- H+ [periplasm] + 3-Oxoadipate [periplasm] <=> H+ [cytosol] + 3-Oxoadipate [cytosol]. 3OXOADPt LPAREN pp RPAREN, no gene assigned.
- Phosphate [cytosol] + 3-Phospho-D-glycerate [periplasm] => 3-Phospho-D-glycerate [cytosol] + Phosphate [periplasm]. 3 Phospho D glycerate phosphate antiporter periplasm, no gene assigned.
- H+ [periplasm] + 4-Hydroxyphenylacetate [periplasm] => H+ [cytosol] + 4-Hydroxyphenylacetate [cytosol]. 4 hydroxyphenylacetate transport in via proton symport periplasm, encoded by WP_011643545.1 or WP_083759606.1.
- H+ [periplasm] + 4-Hydroxy-L-threonine [periplasm] <=> 4-Hydroxy-L-threonine [cytosol] + H+ [cytosol]. 4-hydroxy-L-threonine transport, no gene assigned.
- Cis-Aconitate [periplasm] => Cis-Aconitate [cytosol]. Cisaconitate transport periplasm, no gene assigned.
- Acetate [periplasm] + H+ [periplasm] <=> Acetate [cytosol] + H+ [cytosol]. Acetate reversible transport via proton symport (periplasm), encoded by WP_011642259.1.
- Acetate [periplasm] + Sodium [periplasm] <=> Acetate [cytosol] + Sodium [cytosol]. Na+/Acetate symport (periplasm), encoded by WP_011642259.1.
- ATP [cytosol] + H2O [cytosol] + D-Alanyl-D-alanine [periplasm] => ADP [cytosol] + D-Alanyl-D-alanine [cytosol] + H+ [cytosol] + Phosphate [cytosol]. D-alanyl-D-alanine (DalaDala) transport via ABC system (periplasm), no gene assigned.
- Agmatine [cytosol] + L-Arginine [periplasm] <=> L-Arginine [cytosol] + Agmatine [periplasm]. Arginine/agmatine antiport (periplasm), encoded by WP_011642090.1.
- Arsenite [cytosol] + Sodium [periplasm] => Sodium [cytosol] + Arsenite [periplasm]. Arsenite transporter via sodium antiport (periplasm), encoded by WP_011642592.1.
- L-Aspartate [periplasm] + H+ [periplasm] => L-Aspartate [cytosol] + H+ [cytosol]. L-aspartate transport in via proton symport (periplasm), encoded by WP_011644815.1.
- Butyrate (n-C4:0) [periplasm] + H+ [periplasm] <=> Butyrate (n-C4:0) [cytosol] + H+ [cytosol]. Butyrate transport via proton symport, reversible (periplasm), encoded by WP_011642259.1.
- Butyrate (n-C4:0) [periplasm] + Sodium [periplasm] => Butyrate (n-C4:0) [cytosol] + Sodium [cytosol]. Butyrate transport via sodium symport (periplasm), encoded by WP_011642259.1.
- CO2 [periplasm] <=> CO2 [cytosol]. CO2 transporter via diffusion (periplasm), spontaneous (no gene).
- L-Cysteine [cytosol] => L-Cysteine [periplasm]. L-cysteine export via facilitated transport, encoded by WP_011643175.1 or WP_011644026.1.
- D-Alanine [periplasm] + H+ [periplasm] => D-Alanine [cytosol] + H+ [cytosol]. D-alanine transport in via proton symport (periplasm), no gene assigned.
- H+ [periplasm] + D Arabinose [cytosol] => H+ [cytosol] + D Arabinose [periplasm]. D-arabinose transport via proton antiport (periplasm), encoded by WP_011642185.1.
- H+ [periplasm] + Deoxyribose [periplasm] <=> H+ [cytosol] + Deoxyribose [cytosol]. Deoxy D ribose transport via proton symport periplasm, no gene assigned.
- H+ [periplasm] + 1-deoxy-D-xylulose [periplasm] => 1-deoxy-D-xylulose [cytosol] + H+ [cytosol]. 1-deoxy-d-xyluose transport, no gene assigned.
- Ethanol [periplasm] <=> Ethanol [cytosol]. Ethanol reversible transport via diffusion (periplasm), spontaneous (no gene).
- ATP [cytosol] + Enterochelin [cytosol] + H2O [cytosol] => ADP [cytosol] + H+ [cytosol] + Phosphate [cytosol] + Enterochelin [periplasm]. Enterochelin transport2 via ABC system periplasm, encoded by WP_011644426.1.
- Formamide [cytosol] <=> Formamide [periplasm]. Formamide transport, no gene assigned.
- ATP [cytosol] + H2O [cytosol] + Sn-Glycero-3-phosphocholine [periplasm] => ADP [cytosol] + Sn-Glycero-3-phosphocholine [cytosol] + H+ [cytosol] + Phosphate [cytosol]. Sn-glycerol-3-phosphocholine transport via ABC system (periplasm), no gene assigned.
- ATP [cytosol] + H2O [cytosol] + Sn-Glycero-3-phosphoethanolamine [periplasm] => ADP [cytosol] + Sn-Glycero-3-phosphoethanolamine [cytosol] + H+ [cytosol] + Phosphate [cytosol]. Sn-glycerol-3-phosphoethanolamine transport via ABC system (periplasm), no gene assigned.
- D-Galacturonate [periplasm] + H+ [periplasm] <=> D-Galacturonate [cytosol] + H+ [cytosol]. D-galacturonate transport via proton symport, reversible (periplasm), encoded by WP_011642198.1.
- D-Gluconate [periplasm] + H+ [periplasm] <=> D-Gluconate [cytosol] + H+ [cytosol]. D-gluconate transport via proton symport, reversible (periplasm), encoded by WP_011644657.1.
- D-Glucuronate [periplasm] + H+ [periplasm] <=> D-Glucuronate [cytosol] + H+ [cytosol]. D-glucuronate transport via proton symport, reversible (periplasm), encoded by WP_011642198.1.
- L-Glutamate [periplasm] + H+ [periplasm] <=> L-Glutamate [cytosol] + H+ [cytosol]. L-glutamate transport via proton symport, reversible (periplasm), encoded by WP_011644815.1.
- ATP [cytosol] + H2O [cytosol] + Glycerol 3-phosphate [periplasm] => ADP [cytosol] + Glycerol 3-phosphate [cytosol] + H+ [cytosol] + Phosphate [cytosol]. Sn-Glycerol 3-phosphate transport via ABC system (periplasm) (EC 3.6.3.20), no gene assigned.
- Glycerol [cytosol] <=> Glycerol [periplasm]. Glycerol transport via channel (periplasm), spontaneous (no gene).
- H2O [periplasm] <=> H2O [cytosol]. H2O transport via diffusion (periplasm), spontaneous (no gene).
- Hydrogen sulfide [cytosol] => Hydrogen sulfide [periplasm]. H2s transport (periplasm), spontaneous (no gene).
- H2 [periplasm] <=> H2 [cytosol]. Hydrogen transport diffusion (periplasm), spontaneous (no gene).
- H+ [periplasm] + Hexanoate (n-C6:0) [periplasm] <=> H+ [cytosol] + Hexanoate (n-C6:0) [cytosol]. Hexanoate transport via proton symport, reversible (periplasm), no gene assigned.
- H+ [periplasm] + Isocitrate [periplasm] <=> H+ [cytosol] + Isocitrate [cytosol]. ICITt kt, no gene assigned.
- H+ [cytosol] + Indole [cytosol] => H+ [periplasm] + Indole [periplasm]. Indole transport via proton symport, irreversible (periplasm), encoded by WP_011642416.1 or WP_011644052.1 or WP_049755753.1 or (WP_011642207.1 and WP_011642416.1) or (WP_011642207.1 and WP_011644052.1) or (WP_011642207.1 and WP_011642416.1 and WP_011642943.1) or (WP_011642415.1 and WP_011642416.1 and WP_011642943.1).
- Myo-Inositol [periplasm] + Sodium [periplasm] => Myo-Inositol [cytosol] + Sodium [cytosol]. Na+/myo-inositol symporter (periplasm), encoded by WP_011644661.1.
- ATP [cytosol] + H2O [cytosol] + KDO(2)-lipid IV(A) [cytosol] => ADP [cytosol] + H+ [cytosol] + Phosphate [cytosol] + KDO(2)-lipid IV(A) [periplasm]. KDO(2)-lipid IV A transport via ABC system (periplasm), encoded by WP_011642577.1 or WP_011643449.1.
- H+ [periplasm] + L-Lysine [periplasm] => H+ [cytosol] + L-Lysine [cytosol]. L-lysine transport in via proton symport (periplasm), no gene assigned.
- Methanol [periplasm] <=> Methanol [cytosol]. Methanol reversible transport via diffusion (periplasm), spontaneous (no gene).
- H+ [periplasm] + Nitrate [periplasm] => H+ [cytosol] + Nitrate [cytosol]. Nitrate transport in via proton symport (periplasm), encoded by WP_011644638.1.
- 2 H+ [periplasm] + Oxaloacetate [periplasm] => 2 H+ [cytosol] + Oxaloacetate [cytosol]. Oxaloacetate transport via proton symport 2 H  periplasm, no gene assigned.
- ATP [cytosol] + H2O [cytosol] + 1,2-didodecanoyl-sn-glycerol 3-phosphate [cytosol] => ADP [cytosol] + H+ [cytosol] + Phosphate [cytosol] + 1,2-didodecanoyl-sn-glycerol 3-phosphate [periplasm]. Phosphatidate transport via ABC system (n-C12:0, periplasm), encoded by WP_011642577.1 or WP_011642934.1 or WP_011643449.1.
- ATP [cytosol] + H2O [cytosol] + 1,2-ditetradecanoyl-sn-glycerol 3-phosphate [cytosol] => ADP [cytosol] + H+ [cytosol] + Phosphate [cytosol] + 1,2-ditetradecanoyl-sn-glycerol 3-phosphate [periplasm]. Phosphatidate transport via ABC system (n-C14:0, periplasm), encoded by WP_011642577.1 or WP_011642934.1 or WP_011643449.1.
- ATP [cytosol] + H2O [cytosol] + 1,2-ditetradec-7-enoyl-sn-glycerol 3-phosphate [cytosol] => ADP [cytosol] + H+ [cytosol] + Phosphate [cytosol] + 1,2-ditetradec-7-enoyl-sn-glycerol 3-phosphate [periplasm]. Phosphatidate transport via ABC system (n-C14:1, periplasm), encoded by WP_011642577.1 or WP_011642934.1 or WP_011643449.1.
- ATP [cytosol] + H2O [cytosol] + 1,2-dihexadecanoyl-sn-glycerol 3-phosphate [cytosol] => ADP [cytosol] + H+ [cytosol] + Phosphate [cytosol] + 1,2-dihexadecanoyl-sn-glycerol 3-phosphate [periplasm]. Phosphatidate transport via ABC system (n-C16:0, periplasm), encoded by WP_011642577.1 or WP_011642934.1 or WP_011643449.1.
- ATP [cytosol] + H2O [cytosol] + 1,2-dihexadec-9-enoyl-sn-glycerol 3-phosphate [cytosol] => ADP [cytosol] + H+ [cytosol] + Phosphate [cytosol] + 1,2-dihexadec-9-enoyl-sn-glycerol 3-phosphate [periplasm]. Phosphatidate transport via ABC system (n-C16:1, periplasm), encoded by WP_011642577.1 or WP_011642934.1 or WP_011643449.1.
- ATP [cytosol] + H2O [cytosol] + 1,2-dioctadecanoyl-sn-glycerol 3-phosphate [cytosol] => ADP [cytosol] + H+ [cytosol] + Phosphate [cytosol] + 1,2-dioctadecanoyl-sn-glycerol 3-phosphate [periplasm]. Phosphatidate transport via ABC system (n-C18:0, periplasm), encoded by WP_011642577.1 or WP_011642934.1 or WP_011643449.1.
- ATP [cytosol] + H2O [cytosol] + 1,2-dioctadec-11-enoyl-sn-glycerol 3-phosphate [cytosol] => ADP [cytosol] + H+ [cytosol] + Phosphate [cytosol] + 1,2-dioctadec-11-enoyl-sn-glycerol 3-phosphate [periplasm]. Phosphatidate transport via ABC system (n-C18:1, periplasm), encoded by WP_011642577.1 or WP_011642934.1 or WP_011643449.1.
- Sodium [periplasm] + Phenylacetic acid [periplasm] <=> Sodium [cytosol] + Phenylacetic acid [cytosol]. Phenylacetic acid transport via sodium symport MSF, no gene assigned.
- ATP [cytosol] + H2O [cytosol] + Phosphatidylethanolamine (didodecanoyl, n-C12:0) [cytosol] => ADP [cytosol] + H+ [cytosol] + Phosphate [cytosol] + Phosphatidylethanolamine (didodecanoyl, n-C12:0) [periplasm]. Phosphatidylethanolamine transport via ABC system (n-C12:0, periplasm), encoded by WP_011642577.1 or WP_011642934.1 or WP_011643449.1.
- ATP [cytosol] + H2O [cytosol] + Phosphatidylethanolamine (ditetradecanoyl, n-C14:0) [cytosol] => ADP [cytosol] + H+ [cytosol] + Phosphate [cytosol] + Phosphatidylethanolamine (ditetradecanoyl, n-C14:0) [periplasm]. Phosphatidylethanolamine transport via ABC system (n-C14:0, periplasm), encoded by WP_011642577.1 or WP_011642934.1 or WP_011643449.1.
- ATP [cytosol] + H2O [cytosol] + Phosphatidylethanolamine (ditetradec-7-enoyl, n-C14:1) [cytosol] => ADP [cytosol] + H+ [cytosol] + Phosphate [cytosol] + Phosphatidylethanolamine (ditetradec-7-enoyl, n-C14:1) [periplasm]. Phosphatidylethanolamine transport via ABC system (n-C14:1, periplasm), encoded by WP_011642577.1 or WP_011642934.1 or WP_011643449.1.
- ATP [cytosol] + H2O [cytosol] + Phosphatidylethanolamine (dihexadecanoyl, n-C16:0) [cytosol] => ADP [cytosol] + H+ [cytosol] + Phosphate [cytosol] + Phosphatidylethanolamine (dihexadecanoyl, n-C16:0) [periplasm]. Phosphatidylethanolamine transport via ABC system (n-C16:0, periplasm), encoded by WP_011642577.1 or WP_011642934.1 or WP_011643449.1.
- ATP [cytosol] + H2O [cytosol] + Phosphatidylethanolamine (dihexadec-9enoyl, n-C16:1) [cytosol] => ADP [cytosol] + H+ [cytosol] + Phosphate [cytosol] + Phosphatidylethanolamine (dihexadec-9enoyl, n-C16:1) [periplasm]. Phosphatidylethanolamine transport via ABC system (n-C16:1, periplasm), encoded by WP_011642577.1 or WP_011642934.1 or WP_011643449.1.
- ATP [cytosol] + H2O [cytosol] + Phosphatidylethanolamine (dioctadecanoyl, n-C18:0) [cytosol] => ADP [cytosol] + H+ [cytosol] + Phosphate [cytosol] + Phosphatidylethanolamine (dioctadecanoyl, n-C18:0) [periplasm]. Phosphatidylethanolamine transport via ABC system (n-C18:0, periplasm), encoded by WP_011642577.1 or WP_011642934.1 or WP_011643449.1.
- ATP [cytosol] + H2O [cytosol] + Phosphatidylethanolamine (dioctadec-11-enoyl, n-C18:1) [cytosol] => ADP [cytosol] + H+ [cytosol] + Phosphate [cytosol] + Phosphatidylethanolamine (dioctadec-11-enoyl, n-C18:1) [periplasm]. Phosphatidylethanolamine transport via ABC system (n-C18:1, periplasm), encoded by WP_011642577.1 or WP_011642934.1 or WP_011643449.1.
- ATP [cytosol] + H2O [cytosol] + Phosphatidylglycerol (didodecanoyl, n-C12:0) [cytosol] => ADP [cytosol] + H+ [cytosol] + Phosphate [cytosol] + Phosphatidylglycerol (didodecanoyl, n-C12:0) [periplasm]. Phosphatidylglycerol transport via ABC system (n-C12:0, periplasm), encoded by WP_011642577.1 or WP_011642934.1 or WP_011643449.1.
- ATP [cytosol] + H2O [cytosol] + Phosphatidylglycerol (ditetradecanoyl, n-C14:0) [cytosol] => ADP [cytosol] + H+ [cytosol] + Phosphate [cytosol] + Phosphatidylglycerol (ditetradecanoyl, n-C14:0) [periplasm]. Phosphatidylglycerol transport via ABC system (n-C14:0, periplasm), encoded by WP_011642577.1 or WP_011642934.1 or WP_011643449.1.
- ATP [cytosol] + H2O [cytosol] + Phosphatidylglycerol (ditetradec-7-enoyl, n-C14:1) [cytosol] => ADP [cytosol] + H+ [cytosol] + Phosphate [cytosol] + Phosphatidylglycerol (ditetradec-7-enoyl, n-C14:1) [periplasm]. Phosphatidylglycerol transport via ABC system (n-C14:1, periplasm), encoded by WP_011642577.1 or WP_011642934.1 or WP_011643449.1.
- ATP [cytosol] + H2O [cytosol] + Phosphatidylglycerol (dihexadecanoyl, n-C16:0) [cytosol] => ADP [cytosol] + H+ [cytosol] + Phosphate [cytosol] + Phosphatidylglycerol (dihexadecanoyl, n-C16:0) [periplasm]. Phosphatidylglycerol transport via ABC system (n-C16:0, periplasm), encoded by WP_011642577.1 or WP_011642934.1 or WP_011643449.1.
- ATP [cytosol] + H2O [cytosol] + Phosphatidylglycerol (dihexadec-9-enoyl, n-C16:1) [cytosol] => ADP [cytosol] + H+ [cytosol] + Phosphate [cytosol] + Phosphatidylglycerol (dihexadec-9-enoyl, n-C16:1) [periplasm]. Phosphatidylglycerol transport via ABC system (n-C16:1, periplasm), encoded by WP_011642577.1 or WP_011642934.1 or WP_011643449.1.
- ATP [cytosol] + H2O [cytosol] + Phosphatidylglycerol (dioctadecanoyl, n-C18:0) [cytosol] => ADP [cytosol] + H+ [cytosol] + Phosphate [cytosol] + Phosphatidylglycerol (dioctadecanoyl, n-C18:0) [periplasm]. Phosphatidylglycerol transport via ABC system (n-C18:0, periplasm), encoded by WP_011642577.1 or WP_011642934.1 or WP_011643449.1.
- ATP [cytosol] + H2O [cytosol] + Phosphatidylglycerol (dioctadec-11-enoyl, n-C18:1) [cytosol] => ADP [cytosol] + H+ [cytosol] + Phosphate [cytosol] + Phosphatidylglycerol (dioctadec-11-enoyl, n-C18:1) [periplasm]. Phosphatidylglycerol transport via ABC system (n-C18:1, periplasm), encoded by WP_011642577.1 or WP_011642934.1 or WP_011643449.1.
- ATP [cytosol] + H2O [cytosol] + Phosphatidylglycerophosphate (didodecanoyl, n-C12:0) [cytosol] => ADP [cytosol] + H+ [cytosol] + Phosphate [cytosol] + Phosphatidylglycerophosphate (didodecanoyl, n-C12:0) [periplasm]. Phosphatidylglycerophosphate transport via ABC system (n-C12:0, periplasm), encoded by WP_011642577.1 or WP_011642934.1 or WP_011643449.1.
- ATP [cytosol] + H2O [cytosol] + Phosphatidylglycerophosphate (ditetradecanoyl, n-C14:0) [cytosol] => ADP [cytosol] + H+ [cytosol] + Phosphate [cytosol] + Phosphatidylglycerophosphate (ditetradecanoyl, n-C14:0) [periplasm]. Phosphatidylglycerophosphate transport via ABC system (n-C14:0, periplasm), encoded by WP_011642577.1 or WP_011642934.1 or WP_011643449.1.
- ATP [cytosol] + H2O [cytosol] + Phosphatidylglycerophosphate (ditetradec-7-enoyl, n-C14:1) [cytosol] => ADP [cytosol] + H+ [cytosol] + Phosphate [cytosol] + Phosphatidylglycerophosphate (ditetradec-7-enoyl, n-C14:1) [periplasm]. Phosphatidylglycerophosphate transport via ABC system (n-C14:1, periplasm), encoded by WP_011642577.1 or WP_011642934.1 or WP_011643449.1.
- ATP [cytosol] + H2O [cytosol] + Phosphatidylglycerophosphate (dihexadecanoyl, n-C16:0) [cytosol] => ADP [cytosol] + H+ [cytosol] + Phosphate [cytosol] + Phosphatidylglycerophosphate (dihexadecanoyl, n-C16:0) [periplasm]. Phosphatidylglycerophosphate transport via ABC system (n-C16:0, periplasm), encoded by WP_011642577.1 or WP_011642934.1 or WP_011643449.1.
- ATP [cytosol] + H2O [cytosol] + Phosphatidylglycerophosphate (dihexadec-9-enoyl, n-C16:1) [cytosol] => ADP [cytosol] + H+ [cytosol] + Phosphate [cytosol] + Phosphatidylglycerophosphate (dihexadec-9-enoyl, n-C16:1) [periplasm]. Phosphatidylglycerophosphate transport via ABC system (n-C16:1, periplasm), encoded by WP_011642577.1 or WP_011642934.1 or WP_011643449.1.
- ATP [cytosol] + H2O [cytosol] + Phosphatidylglycerophosphate (dioctadecanoyl, n-C18:0) [cytosol] => ADP [cytosol] + H+ [cytosol] + Phosphate [cytosol] + Phosphatidylglycerophosphate (dioctadecanoyl, n-C18:0) [periplasm]. Phosphatidylglycerophosphate transport via ABC system (n-C18:0, periplasm), encoded by WP_011642577.1 or WP_011642934.1 or WP_011643449.1.
- ATP [cytosol] + H2O [cytosol] + Phosphatidylglycerophosphate (dioctadec-11-enoyl, n-C18:1) [cytosol] => ADP [cytosol] + H+ [cytosol] + Phosphate [cytosol] + Phosphatidylglycerophosphate (dioctadec-11-enoyl, n-C18:1) [periplasm]. Phosphatidylglycerophosphate transport via ABC system (n-C18:1, periplasm), encoded by WP_011642577.1 or WP_011642934.1 or WP_011643449.1.
- H2O [cytosol] + Diphosphate [cytosol] => 2 Phosphate [cytosol] + H+ [periplasm]. Inorganic diphosphatase (one proton translocation) (periplasm) (EC 3.6.1.1), encoded by WP_011643467.1.
- H+ [periplasm] + Propionate (n-C3:0) [periplasm] => H+ [cytosol] + Propionate (n-C3:0) [cytosol]. H+/Propionate symporter (periplasm), encoded by WP_011642259.1.
- Sodium [periplasm] + Propionate (n-C3:0) [periplasm] => Sodium [cytosol] + Propionate (n-C3:0) [cytosol]. Na+/Propionate symporter (periplasm), encoded by WP_011642259.1 or WP_011643599.1 or WP_011644600.1.
- H+ [periplasm] + Phenylpropanoate [periplasm] <=> H+ [cytosol] + Phenylpropanoate [cytosol]. 3-phenylpropionate transport via proton symport, reversible (periplasm), encoded by WP_011643942.1.
- H+ [periplasm] + L-Proline [periplasm] <=> H+ [cytosol] + L-Proline [cytosol]. L-proline reversible transport via proton symport (periplasm), no gene assigned.
- Sodium [periplasm] + L-Proline [periplasm] => Sodium [cytosol] + L-Proline [cytosol]. Na+/Proline-L symporter (periplasm), encoded by WP_011643599.1 or WP_011644600.1.
- H+ [periplasm] + Pyruvate [periplasm] <=> H+ [cytosol] + Pyruvate [cytosol]. Pyruvate reversible transport via proton symport (periplasm), encoded by WP_011642259.1.
- Sodium [periplasm] + Pyruvate [periplasm] => Sodium [cytosol] + Pyruvate [cytosol]. Pyruvate transport via sodium symport, encoded by WP_011642259.1.
- ATP [cytosol] + H2O [cytosol] + Salmochelin-S4 [cytosol] => ADP [cytosol] + H+ [cytosol] + Phosphate [cytosol] + Salmochelin-S4 [periplasm]. Salmochelin S4 transport via ABC system periplasm, encoded by WP_011644426.1.
- H+ [periplasm] + 4-Hydroxybenzoate [periplasm] <=> 4-Hydroxybenzoate [cytosol] + H+ [cytosol]. UHBZ1t LPAREN pp RPAREN, no gene assigned.
- H+ [periplasm] + Arsenate [periplasm] <=> Arsenate [cytosol] + H+ [cytosol]. Arsenate reversible transport via symport (periplasm), no gene assigned.
- Arsenate [cytosol] + Sodium [periplasm] => Sodium [cytosol] + Arsenate [periplasm]. Arsenate transporter via sodium antiport (periplasm), encoded by WP_011642592.1.

Genes: WP_011642259.1, WP_011643545.1, WP_083759606.1, WP_011642090.1, WP_011642592.1, WP_011644815.1, WP_011643175.1, WP_011644026.1, WP_011642185.1, WP_011644426.1, WP_011642198.1, WP_011644657.1, WP_011642416.1, WP_011644052.1, WP_049755753.1, WP_011642207.1, WP_011642943.1, WP_011642415.1, WP_011644661.1, WP_011642577.1, WP_011643449.1, WP_011644638.1, WP_011642934.1, WP_011643467.1, WP_011643599.1, WP_011644600.1, WP_011643942.1

Subsystem: Transport, Inner Membrane